Protein ubiquitination in Diaporthe ampelina

Class: Protein modification. Proteins placed by automatic annotation (unreviewed entries).

Other members. Genes: UCDDA912_g10790 (A0A0G2F3D9), UCDDA912_g10022 (A0A0G2F5L0), UCDDA912_g08608 (A0A0G2F9R8), UCDDA912_g05206 (A0A0G2FLF1), UCDDA912_g01571 (A0A0G2FWF3), UCDDA912_g07266 (A0A0G2HC51), UCDDA912_g04696 (A0A0G2HK00), UCDDA912_g03997 (A0A0G2HM19), UCDDA912_g09387 (A0A0G2HR85), UCDDA912_g02017 (A0A0G2HT43), UCDDA912_g08257 (A0A0G2HUN8), UCDDA912_g03603 (A0A0G2I9H3), UCDDA912_g01317 (A0A0G2IF79), UCDDA912_g00690 (A0A0G2IFZ8)
